Senescence-Associated Secretory Phenotype (SASP)

Organism: Canis familiaris
Source: Reactome R-CFA-2559582

Inferred computationally, by protein orthology, from the curated human pathway; names of forms and residue numbers follow that pathway's proteins.

Part of: Cellular Senescence

References, PMID: 8688489, 19597488, 19218920, 8234276, 21979375, 11114305, 20351173, 23770676, 18411265, 19805069, 22178396, 21686281, 18267069, 19053174, 8384717, 20818427, 18555778, 18555777, 8617720

Steps, following the curated links (steps without a link are placed after those that make their inputs):

1. CDKN1A (p21) prevents association of Cyclin A:Cdk2 with Cdh1
Inputs: CCNA:p-T160-CDK2 + Cdh1:phospho-APC/C complex
Outputs: Cyclin A:phospho-Cdk(Thr 160):Cdh1:phosho-APC/C complex
Takes place in: nucleoplasm
Inhibited by: Cyclin A:Cdk2:p21/p27 complex
Where:
  CCNA:p-T160-CDK2 = complex of CCNA, phospho-CDK2
  CCNA = any of CCNA1, CCNA2
  phospho-CDK2: with O-phospho-L-threonine at 160
  Cdh1:phospho-APC/C complex = complex of phosphorylated anaphase promoting complex (APC/C), FZR1
  phosphorylated anaphase promoting complex (APC/C) = complex of CDC16, ANAPC1, UBE2C, ANAPC16, UBE2S, UBE2E1, CDC26, UBE2D1 (LOC119876769), CDC23 (GFRA3), ANAPC2 (TMEM210), ANAPC10, ANAPC4, ANAPC7, CDC27, ANAPC15, ANAPC5, ANAPC11
  Cyclin A:phospho-Cdk(Thr 160):Cdh1:phosho-APC/C complex = complex of CCNA:p-T160-CDK2, Cdh1:phospho-APC/C complex
  Cyclin A:Cdk2:p21/p27 complex = complex of p21,p27, CCNA:CDK2
  p21,p27 = any of CDKN1A, CDKN1B
  CCNA:CDK2 = complex of CCNA, CDK2
References, PMID: 22178396, 11340163
Follows, from another pathway: Inactivation of Cyclin A:Cdk2 complexes by p27/p21 (in DNA Damage/Telomere Stress Induced Senescence)
Leads to: step 2

2. CDKN1A (p21) prevents phosphorylation of Cdh1 by Cyclin A:Cdk2
Inputs: ATP + Cyclin A:phospho-Cdk(Thr 160):Cdh1:phosho-APC/C complex
Outputs: ADP + Cyclin A:phospho-Cdk2(Thr 160):phospho-Cdh1:phospho-APC/C complex
Takes place in: nucleoplasm
Enzyme or catalyst: Cyclin A:phospho-Cdk(Thr 160):Cdh1:phosho-APC/C complex, cyclin-dependent protein serine/threonine kinase activity (active unit: phospho-CDK2) (EC 2.7.11.22)
Inhibited by: Cyclin A:Cdk2:p21/p27 complex
Where:
  Cyclin A:phospho-Cdk2(Thr 160):phospho-Cdh1:phospho-APC/C complex = complex of CCNA:p-T160-CDK2, phospho-Cdh1:phospho-APC/C complex
  phospho-Cdh1:phospho-APC/C complex = complex of phosphorylated anaphase promoting complex (APC/C), p-FZR1
  p-FZR1: with phosphorylated residue
References, PMID: 22178396, 10548110

3. Cdh1:APC/C complex binds EHMT1:EHMT2
Inputs: EHMT1:EHMT2 + Cdh1:phospho-APC/C complex
Outputs: EHMT1:EHMT2:Cdh1:p-APC/C
Takes place in: nucleoplasm
Where:
  EHMT1:EHMT2 = complex of EHMT2, EHMT1
  EHMT1:EHMT2:Cdh1:p-APC/C = complex of EHMT1:EHMT2, Cdh1:phospho-APC/C complex
References, PMID: 22178396, 15774718
Leads to: step 4

4. Cdh1:APC/C ubiquitinates EHMT1 and EHMT2
Inputs: EHMT1:EHMT2:Cdh1:p-APC/C + 2 Ubiquitin
Outputs: Ub-EHMT1:Ub-EHMT2:Cdh1:p-APC/C
Takes place in: nucleoplasm
Enzyme or catalyst: EHMT1:EHMT2:Cdh1:p-APC/C, ubiquitin-protein transferase activity (EC 6.3.2.19)
Where:
  Ubiquitin = any of RPS27A(1-76) homologue A0A8I3NUE4, UBA52(1-76) homologue A0A8I3PFZ3, RPS27A(1-76), UBA52(1-76)
  Ub-EHMT1:Ub-EHMT2:Cdh1:p-APC/C = complex of Ub-EHMT1, Cdh1:phospho-APC/C complex, Ub-EHMT2
  Ub-EHMT1 = complex of Ubiquitin, EHMT1
  Ub-EHMT2 = complex of EHMT2, Ubiquitin
References, PMID: 22178396

5. EHMT1:EHMT2 methylates IL6 promoter
Inputs: 4 SAM + IL6 gene:Nucleosome
Outputs: 4 SAH + IL6 gene:Nucleosome-H3K9Me2
Takes place in: nucleoplasm
Enzyme or catalyst: EHMT1:EHMT2, histone H3 methyltransferase activity
Where:
  SAM = S-adenosyl-L-methionine zwitterion
  IL6 gene:Nucleosome = complex of Ghost homologue of IL6 gene, Nucleosome
  Nucleosome = complex of 2 Histone H3, 2 LOC119867697, 2 Histone H2A, 2 Histone H2B
  Histone H3 = any of LOC119877881, H3C4(1-136), LOC612779
  Histone H2A = any of A0A8I3Q3X7, A0A8I3NZV6, H2AC4, HIST1H2AD homologue H2AC16, H2AC6, HIST2H2AC homologue A0A8I3NGV0, H2AJ, H2AZ2, H2AX
  Histone H2B = any of Homologues of HIST3H2BB, Homologues of HIST1H2BA, LOC119877882, A0A8I3NWA6, HIST1H2BH homologue H2BC15, HIST1H2BO, HIST2H2BE homologue H2BC21, H2BC3
  Homologues of HIST3H2BB = any of HIST3H2BB homologue H2BC26, HIST3H2BB
  Homologues of HIST1H2BA = any of H2BC2
  SAH = S-adenosyl-L-homocysteine zwitterion
  IL6 gene:Nucleosome-H3K9Me2 = complex of Nucleosome with H3K9me2, Ghost homologue of IL6 gene
  Nucleosome with H3K9me2 = complex of 2 Histone H3 dimethylated at lysine-9, 2 LOC119867697, 2 Histone H2A, 2 Histone H2B
  Histone H3 dimethylated at lysine-9 = any of LOC119877881 {N6,N6-dimethyl-L-lysine at 10}, H3C4(2-136) {N6,N6-dimethyl-L-lysine at 10}, Me2K-10-H3F3A (LOC612779)
  Me2K-10-H3F3A (LOC612779): with N6,N6-dimethyl-L-lysine at 10
References, PMID: 22178396

6. ERK1/2/5 activate RSK1/2/3
Inputs: 6 ATP + Ribosomal protein S6 kinase
Outputs: 6 ADP + Phospho-Ribosomal protein S6 kinase
Takes place in: nucleoplasm
Enzyme or catalyst: p-ERK1/2/5 dimers, protein serine/threonine kinase activity (EC 2.7.11.-)
Where:
  Ribosomal protein S6 kinase = any of RPS6KA1, RPS6KA2
  Phospho-Ribosomal protein S6 kinase = any of phospho-RPS6KA1, phospho-RPS6KA2 {O-phospho-L-serine at 218, O-phospho-L-serine at 360, O-phospho-L-serine at 377, O-phospho-L-serine at 730, O-phospho-L-threonine at 356, O-phospho-L-threonine at 570}
  phospho-RPS6KA1: with O-phospho-L-serine at 221, O-phospho-L-serine at 363, O-phospho-L-serine at 380, O-phospho-L-serine at 732, O-phospho-L-threonine at 359, O-phospho-L-threonine at 573
  p-ERK1/2/5 dimers = any of p-Y185,Y187 MAPK1 dimer, p-T202, Y204 MAPK3 dimer, p-T1218, Y220 MAPK7 dimer
  p-Y185,Y187 MAPK1 dimer = complex of 2 phospho-MAPK1
  phospho-MAPK1: with O-phospho-L-threonine at 185, O4'-phospho-L-tyrosine at 187
  p-T202, Y204 MAPK3 dimer = complex of 2 phospho-MAPK3(2-379) {O-phospho-L-threonine at 202, O4'-phospho-L-tyrosine at 204}
  p-T1218, Y220 MAPK7 dimer = complex of 2 phospho-MAPK7
  phospho-MAPK7: with O-phospho-L-threonine at 219, O4'-phospho-L-tyrosine at 221
References, PMID: 12832467, 16626623
Follows, from another pathway: p-T,Y MAPK dimers translocate to nucleus (in Frs2-mediated activation); ERK5 translocates to the nucleus (in Signalling to ERK5); Phosphorylated MAPKs translocate into the nucleus (in RAF/MAP kinase cascade)
Leads on, in another pathway, to: RSK1/2/3 phosphorylates CREB at Serine 119 (in CREB phosphorylation)

7. EHMT1:EHMT2 methylates IL8 promoter
Inputs: 4 SAM + IL8 gene:Nucleosome
Outputs: 4 SAH + IL8 gene:Nucleosome-H3K9Me2
Takes place in: nucleoplasm
Enzyme or catalyst: EHMT1:EHMT2, histone H3 methyltransferase activity
Where:
  IL8 gene:Nucleosome = complex of Ghost homologue of IL8 gene, Nucleosome
  IL8 gene:Nucleosome-H3K9Me2 = complex of Nucleosome with H3K9me2, Ghost homologue of IL8 gene
References, PMID: 22178396

8. CEBPB homodimerization
Inputs: 2 phospho-CEBPB {O-phospho-L-threonine at 235, O-phospho-L-serine at 321}
Outputs: p-T235,S321-CEBPB homodimer
Takes place in: nucleoplasm
Where:
  p-T235,S321-CEBPB homodimer = complex of 2 phospho-CEBPB {O-phospho-L-threonine at 235, O-phospho-L-serine at 321}
References, PMID: 20452968, 20351173

9. Association of INK4 family proteins with CDK4/6
Inputs: INK4 + CDK4,CDK6
Outputs: CDK4,CDK6:INK4
Takes place in: cytosol
Where:
  INK4 = any of CDKN2B (CDKN2A), CDKN2C, CDKN2D
  CDK4,CDK6 = any of CDK4, CDK6
  CDK4,CDK6:INK4 = complex of INK4, CDK4,CDK6
References, PMID: 8078588, 8001816, 8259215, 7859739, 8741839

10. MAPK3 (ERK1) and MAPK1 (ERK2) phosphorylate CEBPB
Inputs: ATP + CEBPB
Outputs: phospho-CEBPB {O-phospho-L-threonine at 235} + ADP
Takes place in: nucleoplasm
Enzyme or catalyst: p-T,Y MAPK dimers, protein serine/threonine kinase activity (EC 2.7.11.-)
Where:
  p-T,Y MAPK dimers = any of p-T202, Y204 MAPK3 dimer, p-Y185,Y187 MAPK1 dimer
References, PMID: 8384717
Follows, from another pathway: Phosphorylated MAPKs translocate into the nucleus (in RAF/MAP kinase cascade)

Participating genes (62): A0A8I3NGV0, A0A8I3NUE4, A0A8I3NWA6, A0A8I3NZV6, A0A8I3PFZ3, A0A8I3Q3X7, ANAPC1, ANAPC10, ANAPC11, ANAPC15, ANAPC16, ANAPC4, ANAPC5, ANAPC7, CCNA1, CCNA2, CDC16, CDC26, CDC27, CDK2, CDK4, CDK6, CDKN1A, CDKN1B, CDKN2A, CDKN2C, CDKN2D, CEBPB, EHMT1, EHMT2, FZR1, GFRA3, H2AC16, H2AC4, H2AC6, H2AJ, H2AX, H2AZ2, H2BC10, H2BC15, H2BC2, H2BC21, H2BC26, H2BC27, H2BC3, H3C4, LOC119867697, LOC119876769, LOC119877881, LOC119877882, LOC612779, MAPK1, MAPK3, MAPK7, RPS27A, RPS6KA1, RPS6KA2, TMEM210, UBA52, UBE2C, UBE2E1, UBE2S